KBase model GCF_001278035.1: Phenylalanine, tyrosine and tryptophan biosynthesis
Organism: Sphingopyxis sp. 113P3
19 reactions and 17 genes.
The model file names no subsystems; reactions are grouped by the subsystem or pathway that their identifiers have in BiGG, VMH, KEGG or MetaCyc, so a group may be only a fragment of its pathway.

1. ATP:shikimate 3-phosphotransferase, EC 2.7.1.71
   ATP + Shikimate <-> ADP + H+ + 3-phosphoshikimate  (cytosol)
   Genes: LH20_RS03565

2. Phosphoenolpyruvate:3-phosphoshikimate 5-O-(1-carboxyvinyl)-transferase, EC 2.5.1.19
   Phosphoenolpyruvate + 3-phosphoshikimate <-> Phosphate + 5-O--1-Carboxyvinyl-3-phosphoshikimate  (cytosol)
   Genes: LH20_RS08050

3. 5-O-(1-Carboxyvinyl)-3-phosphoshikimate phosphate-lyase (chorismate-forming), EC 4.2.3.5
   5-O--1-Carboxyvinyl-3-phosphoshikimate -> Phosphate + Chorismate  (cytosol)
   Genes: LH20_RS02515

4. Chorismate pyruvate-lyase (amino-accepting), EC 4.1.3.27
   L-Glutamine + Chorismate -> Pyruvate + L-Glutamate + H+ + Anthranilate  (cytosol)
   Genes: LH20_RS09710 and LH20_RS09705

5. N-(5-Phospho-D-ribosyl)anthranilate:pyrophosphate phosphoribosyl-transferase, EC 2.4.2.18
   Anthranilate + PRPP -> PPi + H+ + N-5-phosphoribosyl-anthranilate  (cytosol)
   Genes: LH20_RS09700

6. N-(5-Phospho-beta-D-ribosyl)anthranilate ketol-isomerase, EC 5.3.1.24
   N-5-phosphoribosyl-anthranilate <-> 1-(2-carboxyphenylamino)-1-deoxyribulose 5-phosphate  (cytosol)
   Genes: LH20_RS12110

7. 1-(2-Carboxyphenylamino)-1-deoxy-D-ribulose-5-phosphate carboxy-lyase(cyclizing), EC 4.1.1.48
   H+ + 1-(2-carboxyphenylamino)-1-deoxyribulose 5-phosphate -> H2O + CO2 + Indoleglycerol phosphate  (cytosol)
   Genes: LH20_RS09695

8. (1S,2R)-1-C-(indol-3-yl)glycerol 3-phosphate D-glyceraldehyde-3-phosphate-lyase, EC 4.1.2.8, 4.2.1.20
   Indoleglycerol phosphate <-> Glyceraldehyde3-phosphate + indol  (cytosol)
   Genes: LH20_RS12125 and LH20_RS12115

9. L-serine hydro-lyase (adding indole; L-tryptophan-forming), EC 4.2.1.122, 4.2.1.20
   L-Serine + indol -> H2O + L-Tryptophan  (cytosol)
   Genes: LH20_RS12125 and LH20_RS12115

10. chorismate pyruvate-lyase (amino-accepting; anthranilate-forming), EC 4.1.3.27
   NH3 + Chorismate -> H2O + Pyruvate + H+ + Anthranilate  (cytosol)
   Genes: LH20_RS09710 and LH20_RS09705

11. Chorismate pyruvatemutase, EC 5.4.99.5
   Chorismate -> Prephenate  (cytosol)

12. Prephenate:NAD+ oxidoreductase(decarboxylating), EC 1.3.1.12
   NAD + Prephenate -> NADH + CO2 + p-hydroxyphenylpyruvate  (cytosol)
   Genes: LH20_RS20410

13. Prephenate:NADP+ oxidoreductase(decarboxylating), EC 1.3.1.13
   NADP + Prephenate -> NADPH + CO2 + p-hydroxyphenylpyruvate  (cytosol)
   Genes: LH20_RS20410

14. prephenate hydro-lyase (decarboxylating; phenylpyruvate-forming), EC 4.2.1.51, 4.2.1.91
   H+ + Prephenate -> H2O + CO2 + Phenylpyruvate  (cytosol)
   Genes: LH20_RS01580

15. L-arogenate:2-oxoglutarate aminotransferase, EC 2.6.1.57, 2.6.1.78
   Oxaloacetate + Pretyrosine <-> L-Aspartate + Prephenate  (cytosol)
   Genes: LH20_RS20415

16. Shikimate:NADP+ 3-oxidoreductase, EC 1.1.1.25, 1.1.1.282
   NADP + Shikimate <-> NADPH + H+ + 3-Dehydroshikimate  (cytosol)
   Genes: LH20_RS20635

17. Phosphoenolpyruvate:D-erythrose-4-phosphate C-(1-carboxyvinyl)transferase (phosphate hydrolysing, 2-carboxy-2-oxoethyl-forming), EC 2.5.1.54, 4.1.2.15
   H2O + Phosphoenolpyruvate + D-Erythrose4-phosphate -> Phosphate + DAHP  (cytosol)
   Genes: LH20_RS15765

18. 2-Dehydro-3-deoxy-D-arabino-heptonate 7-phosphate phosphate-lyase (cyclyzing), EC 4.2.3.4
   DAHP -> Phosphate + 5-Dehydroquinate  (cytosol)
   Genes: LH20_RS03560

19. 3-Dehydroquinate hydro-lyase, EC 4.2.1.10
   5-Dehydroquinate -> H2O + 3-Dehydroshikimate  (cytosol)
   Genes: LH20_RS08735